Organism: Mus musculus
Source: Rat Genome Database disease ontology annotations
Evidence codes: ISO sequence orthology

Genes annotated directly (1):
- Ankrd11 (ankyrin repeat domain 11): ISO from ClinVar

Further genes annotated to more specific terms (14):
- Ccl2 (C-C motif chemokine ligand 2)
- Ccl7 (C-C motif chemokine ligand 7)
- Ccr2 (C-C motif chemokine receptor 2)
- Gli1 (GLI-Kruppel family member GLI1)
- Gli2 (GLI-Kruppel family member GLI2)
- Plau (plasminogen activator, urokinase)
- Ptch1 (patched 1)
- Ptch2 (patched 2)
- Pth (parathyroid hormone)
- Shh (sonic hedgehog signaling molecule)
- Smad4 (SMAD family member 4)
- Smo (smoothened, frizzled class receptor)
- Sufu (SUFU negative regulator of hedgehog signaling)
- Wbp1l (WW domain binding protein 1 like)

Disease: Bone Cysts
Benign unilocular lytic areas in the proximal end of a long bone with well defined and narrow endosteal margins. The cysts contain fluid and the cyst walls may contain some giant cells. Bone cysts usually occur in males between the ages 3-15 years.
Identifier: DOID:9008327
Synonyms: Bone Cyst; Intra Osseous Ganglia; Intraosseous Ganglia; Intra-Osseous Ganglias; Intraosseous Ganglias; Intra Osseous Ganglion
Parent terms: is a bone disease; is a Cysts
Child terms with annotated genes: Jaw Cysts (14)
